Homologous recombination - Pseudomonas bijieensis
KEGG pathway pbz03440
Organism: Pseudomonas bijieensis (Prokaryotes > Bacteria > other Gammaproteobacteria > Pseudomonas)
The steps and any description are KEGG's general ones. This genome's genes are matched to them by orthology.
Class: Genetic Information Processing > Replication and repair

Genes:
* recJ (GN234_12925): single-stranded-DNA-specific exonuclease RecJ [K07462; EC 3.1.-.-]
* GN234_21545: single-stranded DNA-binding protein [K03111]
* recF (GN234_18330): DNA replication/repair protein RecF [K03629]
* recO (GN234_24210): DNA repair protein RecO [K03584]
* recR (GN234_08970): recombination protein RecR [K06187]
* recA (GN234_12310): recombinase RecA [K03553]
* polA (GN234_18170): DNA polymerase I [K02335; EC 2.7.7.7]
* ruvA (GN234_24760): Holliday junction branch migration protein RuvA [K03550]
* ruvB (GN234_24765): Holliday junction branch migration DNA helicase RuvB [K03551; EC 5.6.2.4]
* recG (GN234_18980): ATP-dependent DNA helicase RecG [K03655; EC 5.6.2.4]
* recB (GN234_14580): exodeoxyribonuclease V subunit beta [K03582; EC 3.1.11.5]
* recC (GN234_14585): exodeoxyribonuclease V subunit gamma [K03583; EC 3.1.11.5]
* recD (GN234_14575): exodeoxyribonuclease V subunit alpha [K03581; EC 3.1.11.5]
* dnaE (GN234_12540): DNA polymerase III subunit alpha [K02337; EC 2.7.7.7]
* dnaN (GN234_18335): DNA polymerase III subunit beta [K02338; EC 2.7.7.7]
* dnaX (GN234_08985): DNA polymerase III subunit gamma/tau [K02343; EC 2.7.7.7]
* GN234_22125: DNA polymerase III subunit delta [K02340; EC 2.7.7.7]
* GN234_26905: DNA polymerase III subunit delta' [K02341; EC 2.7.7.7]
* dnaQ (GN234_05575): DNA polymerase III subunit epsilon [K02342; EC 2.7.7.7]
* GN234_20830: 3'-5' exonuclease [K02342; EC 2.7.7.7]
* GN234_22275: 3'-5' exonuclease [K02342; EC 2.7.7.7]
* GN234_24170: DNA polymerase III subunit chi [K02339; EC 2.7.7.7]
* GN234_16035: primosomal protein N' [K04066; EC 5.6.2.4]
